Pentose phosphate pathway in Pseudorhodobacter ferrugineus DSM 5888
Subsystem of EMBL GEMs Pseudorhodobacter ferrugineus DSM 5888, a genome-scale metabolic model of Pseudorhodobacter ferrugineus DSM 5888. It holds 12 reactions and 11 genes.
The model file names no subsystems; reactions are grouped by the subsystem or pathway that their identifiers have in BiGG, VMH, KEGG or MetaCyc, so a group may be only a fragment of its pathway.

1. Sedoheptulose 1,7-bisphosphate D-glyceraldehyde-3-phosphate-lyase, EC 4.1.2.13
   Sedoheptulose 1,7-bisphosphate ⇌ Dihydroxyacetone phosphate + D-Erythrose 4-phosphate  (cytosol)
   Genes: WP_022702599.1 or WP_028914062.1

2. Transaldolase, EC 2.2.1.2
   Glyceraldehyde 3-phosphate + Sedoheptulose 7-phosphate ⇌ D-Erythrose 4-phosphate + D-Fructose 6-phosphate  (cytosol)
   Genes: WP_022704433.1

3. Transketolase, EC 2.2.1.1
   D-Erythrose 4-phosphate + D-Xylulose 5-phosphate ⇌ D-Fructose 6-phosphate + Glyceraldehyde 3-phosphate  (cytosol)
   Genes: WP_022703503.1

4. Transketolase, EC 2.2.1.1
   Alpha-D-Ribose 5-phosphate + D-Xylulose 5-phosphate ⇌ Glyceraldehyde 3-phosphate + Sedoheptulose 7-phosphate  (cytosol)
   Genes: WP_022703503.1

5. Glucose 6-phosphate dehydrogenase, EC 1.1.1.49
   D-Glucose 6-phosphate + NADP+ ⇌ 6-phospho-D-glucono-1,5-lactone + H+ + NADPH  (cytosol)
   Genes: WP_022704799.1

6. 6-phosphogluconolactonase, EC 3.1.1.31
   6-phospho-D-glucono-1,5-lactone + H2O → 6-Phospho-D-gluconate + H+  (cytosol)
   Genes: WP_022704800.1

7. 6-phosphogluconate dehydratase, EC 4.2.1.12
   6-Phospho-D-gluconate → 2-Dehydro-3-deoxy-D-gluconate 6-phosphate + H2O  (cytosol)
   Genes: WP_022703886.1

8. 2-dehydro-3-deoxy-phosphogluconate aldolase, EC 4.1.2.55
   2-Dehydro-3-deoxy-D-gluconate 6-phosphate → Glyceraldehyde 3-phosphate + Pyruvate  (cytosol)
   Genes: WP_022703887.1

9. Glucose 6 phosphate isomerase, EC 5.3.1.9
   D-Glucose 6-phosphate ⇌ Beta D glucose 6 phosphate  (cytosol)

10. Beta-D-Glucose-6-phosphate NADP+ 1-oxoreductase, EC 1.1.1.49
   NADP+ + Beta D glucose 6 phosphate → 6-phospho-D-glucono-1,5-lactone + H+ + NADPH  (cytosol)
   Genes: WP_022704799.1

11. Ribose-5-phosphate isomerase, EC 5.3.1.6
   Alpha-D-Ribose 5-phosphate ⇌ D-Ribulose 5-phosphate  (cytosol)
   Genes: WP_022703020.1 or WP_022703502.1

12. Ribulose 5-phosphate 3-epimerase, EC 5.1.3.1
   D-Ribulose 5-phosphate ⇌ D-Xylulose 5-phosphate  (cytosol)
   Genes: WP_022703090.1

Genes: WP_022703887.1, WP_022703886.1, WP_022702599.1, WP_028914062.1, WP_022704799.1, WP_022704800.1, WP_022703090.1, WP_022703020.1, WP_022703502.1, WP_022704433.1, WP_022703503.1